beta-Alanine metabolism - Coriobacterium glomerans
KEGG pathway cgo00410
Organism: Coriobacterium glomerans (Prokaryotes > Bacteria > Actinomycetota > Coriobacterium)
The steps and any description are KEGG's general ones. This genome's genes are matched to them by orthology.
Class: Metabolism > Metabolism of other amino acids

Reactions:
- beta-Alanine => Pantothenate. ATP + (R)-Pantoate + beta-Alanine <=> AMP + Diphosphate + Pantothenate (R02473, EC 6.3.2.1). Catalysed by pantoate--beta-alanine ligase: Corgl_0846.
- L-Aspartate => beta-Alanine. L-Aspartate <=> beta-Alanine + CO2 (R00489, EC 4.1.1.11). Catalysed by aspartate 1-decarboxylase: Corgl_0847.

Compounds on the reference map, across all species:
Acetyl-CoA; L-Aspartate; Malonyl-CoA; beta-Alanine; Propanoyl-CoA; Uracil; L-Histidine; 3-Oxopropanoate; Spermidine; 4-Aminobutanoate; Malonate; Carnosine; 5,6-Dihydrouracil; 4-Aminobutyraldehyde; Spermine; Propynoate; Pantothenate; Propenoyl-CoA; 1,3-Diaminopropane; 3-Hydroxypropanoate; N-Acetyl-beta-alanine; beta-Alanyl-N(pi)-methyl-L-histidine; beta-Alanyl-CoA; 3-Ureidopropionate; D-4'-Phosphopantothenate; Quinolinate; beta-Alanyl-L-arginine; beta-Alanyl-L-lysine; 3-Aminopropanal; 3-Hydroxypropionyl-CoA; beta-Nitropropanoate; 3-Aminopropiononitrile

Related pathways:
- Pyrimidine metabolism; Alanine, aspartate and glutamate metabolism; Arginine and proline metabolism; Cyanoamino acid metabolism; Propanoate metabolism; Pantothenate and CoA biosynthesis
